FAD biosynthesis in Mycolicibacterium duvalii

Class: Cofactor biosynthesis. Proteins placed by automatic annotation (unreviewed entries).

Sub-pathway: FAD from FMN
Step 1 of 1: FAD synthase (EC 2.7.7.2); riboflavin kinase (EC 2.7.1.26). Genes: ribF (MDUV_21990, A0A7I7K1G6)
  FMN + ATP + H(+) = FAD + diphosphate [RHEA:17237]
  riboflavin + ATP = FMN + ADP + H(+) [RHEA:14357]
